# Predicted complex ATAT1-FAM194C-HERC1
Organism: Homo sapiens
Complex Portal accession: CPX-10554

Components:
HERC1 (Probable E3 ubiquitin-protein ligase HERC1, UniProt Q15751)
ATAT1 (Alpha-tubulin N-acetyltransferase 1, UniProt Q5SQI0)
FAM194C (Protein FAM194C, UniProt Q8ND61)

hu.MAP: huMAP3_12102.1
Evidence: machine learning method evidence used in automatic assertion (ECO:0008004)